# Aminobenzoate degradation - Atrimonas thermophila
KEGG pathway atho00627
Organism: Atrimonas thermophila (Prokaryotes > Bacteria > Atribacterota > Atrimonas)
Genes are placed on KEGG's reference pathway by orthology. The organism may not use every step.
Class: Metabolism > Xenobiotics biodegradation and metabolism

[Reactions]
* Benzoyl phosphate => Benzoate. Benzoyl phosphate + H2O <=> Benzoate + Orthophosphate (R01421, EC 3.6.1.7). Catalysed by acylphosphatase: M15_14730.
* Vanillate => 3,4-Dihydroxybenzoate. Vanillate + Cob(I)alamin <=> 3,4-Dihydroxybenzoate + Methylcobalamin (R07668, EC 2.1.1.382). Catalysed by methoxylated aromatic compound---corrinoid protein Co-methyltransferase: M15_09210.
